Transport in Nesterenkonia jeotgali CD08 7
Subsystem of EMBL GEMs Nesterenkonia jeotgali CD08 7, a genome-scale metabolic model of Nesterenkonia jeotgali CD08 7. It holds 76 reactions and 59 genes.
The model file names no subsystems; reactions are grouped by the subsystem or pathway that their identifiers have in BiGG, VMH, KEGG or MetaCyc, so a group may be only a fragment of its pathway.

- H+ [extracellular space] + 2-Phosphoglycolate [extracellular space] ⇌ 2-Phosphoglycolate [cytosol] + H+ [cytosol]. 2 Phosphoglycolate transport inout via proton symport, no gene assigned.
- Acetyl-cystine-bimane [cytosol] ⇌ Acetyl-cystine-bimane [extracellular space]. ACYSBMNt, no gene assigned.
- L-Arabinose [extracellular space] + H+ [extracellular space] ⇌ L-Arabinose [cytosol] + H+ [cytosol]. L-arabinose transport via proton symport, encoded by WP_083505023.1.
- L-Asparagine [extracellular space] + H+ [extracellular space] ⇌ L-Asparagine [cytosol] + H+ [cytosol]. L asparagine reversible transport via proton symport, no gene assigned.
- Bimane [cytosol] ⇌ Bimane [extracellular space]. BMNt, no gene assigned.
- ATP [cytosol] + H2O [cytosol] + Butanesulfonate [extracellular space] → ADP [cytosol] + H+ [cytosol] + Phosphate [cytosol] + Butanesulfonate [cytosol]. Butanesulfonate transport via ABC system, encoded by WP_058888092.1 and WP_058888093.1 and WP_083504862.1.
- ATP [cytosol] + Calcium [cytosol] + H2O [cytosol] → ADP [cytosol] + H+ [cytosol] + Phosphate [cytosol] + Calcium [extracellular space]. Calcium efflux  via ABC system (EC 3.6.3, 3.6.3.8), encoded by WP_083504692.1.
- ATP [cytosol] + Cadmium [cytosol] + H2O [cytosol] → ADP [cytosol] + H+ [cytosol] + Phosphate [cytosol] + Cadmium [extracellular space]. Cadmium transport out via ABC system (EC 3.6.3.46), encoded by WP_058889561.1 or WP_083505041.1.
- Cadmium [cytosol] + H+ [extracellular space] + Potassium [extracellular space] → H+ [cytosol] + Potassium [cytosol] + Cadmium [extracellular space]. Cadminum transport out via antiport, encoded by WP_058888472.1.
- ATP [cytosol] + H2O [cytosol] + Cellulose (n=6 repeating units) [extracellular space] → ADP [cytosol] + H+ [cytosol] + Phosphate [cytosol] + Cellulose (n=6 repeating units) [cytosol]. Oligo-cellulose (6) transport via ABC system, no gene assigned.
- ATP [cytosol] + H2O [cytosol] + Choline [extracellular space] → ADP [cytosol] + Choline [cytosol] + H+ [cytosol] + Phosphate [cytosol]. Choline transport via ABC system, encoded by WP_058888387.1 and WP_058888388.1 and WP_058888389.1 and WP_058888390.1.
- ATP [cytosol] + H2O [cytosol] + Choline sulfate [extracellular space] → ADP [cytosol] + H+ [cytosol] + Phosphate [cytosol] + Choline sulfate [cytosol]. Choline sulfate transport in via ABC system, no gene assigned.
- Citrate [extracellular space] + H+ [extracellular space] + Mn2+ [extracellular space] → Citrate [cytosol] + H+ [cytosol] + Mn2+ [cytosol]. Citrate transport in via Mn complex, no gene assigned.
- H+ [cytosol] + 2 Chloride [extracellular space] ⇌ 2 Chloride [cytosol] + H+ [extracellular space]. Chloride transport via proton antiport (2:1) (periplasm), no gene assigned.
- Co2+ [cytosol] ⇌ Co2+ [extracellular space]. Cobalt (Co+2) transport via diffusion (extracellular to cytoplasm), encoded by WP_058887789.1.
- Cytidine [extracellular space] + H+ [extracellular space] → Cytidine [cytosol] + H+ [cytosol]. Cytidine transport in via proton symport, no gene assigned.
- D-Alanine [extracellular space] + H+ [extracellular space] ⇌ D-Alanine [cytosol] + H+ [cytosol]. D-alanine transport via proton symport, encoded by WP_058887717.1 or WP_083504587.1.
- Dodecanoate (n-C12:0) [periplasm] + H+ [periplasm] → Dodecanoate (n-C12:0) [cytosol] + H+ [cytosol]. Dodecanoate transport via proton symport, no gene assigned.
- H+ [extracellular space] + D-Serine [extracellular space] ⇌ H+ [cytosol] + D-Serine [cytosol]. D-serine transport via proton symport, encoded by WP_058887717.1.
- ATP [cytosol] + H2O [cytosol] + Ethanesulfonate [extracellular space] → ADP [cytosol] + H+ [cytosol] + Phosphate [cytosol] + Ethanesulfonate [cytosol]. Ethanesulfonate transport via ABC system, encoded by WP_058888092.1 and WP_058888093.1 and WP_083504862.1.
- H+ [extracellular space] + Folate [extracellular space] ⇌ H+ [cytosol] + Folate [cytosol]. Folate transport via proton simport, no gene assigned.
- Phosphoenolpyruvate [cytosol] + D-Fructose [extracellular space] → D-Fructose 1-phosphate [cytosol] + Pyruvate [cytosol]. D-fructose transport via PEP:Pyr PTS, encoded by WP_058887409.1 or (WP_058887409.1 and WP_058887491.1 and WP_058887492.1).
- D-Fructose [periplasm] + H+ [periplasm] → D-Fructose [cytosol] + H+ [cytosol]. D-fructose transport in via proton symport (periplasm), encoded by WP_058887510.1.
- D-Galactose [extracellular space] + H+ [extracellular space] → D-Galactose [cytosol] + H+ [cytosol]. D galactose transport in via proton symport, no gene assigned.
- D-Galacturonate [extracellular space] + H+ [extracellular space] ⇌ D-Galacturonate [cytosol] + H+ [cytosol]. D-galacturonate transport via proton symport, reversible, encoded by WP_058889059.1.
- ATP [cytosol] + H2O [cytosol] + D-Glucose [extracellular space] → ADP [cytosol] + D-Glucose [cytosol] + H+ [cytosol] + Phosphate [cytosol]. D-glucose transport via ABC system (EC 3.6.3.17), encoded by WP_058888987.1 and WP_058888988.1 and WP_058888989.1.
- H+ [extracellular space] + D Gluconate [extracellular space] → H+ [cytosol] + D Gluconate [cytosol]. D gluconate transport via proton symport, encoded by WP_058889157.1.
- D-Gluconate [extracellular space] + H+ [extracellular space] ⇌ D-Gluconate [cytosol] + H+ [cytosol]. D-gluconate transport via proton symport, reversible, encoded by WP_058889157.1.
- D-Glucuronate [extracellular space] + H+ [extracellular space] ⇌ D-Glucuronate [cytosol] + H+ [cytosol]. D-glucuronate transport via proton symport, reversible, encoded by WP_058889059.1.
- ATP [cytosol] + H2O [cytosol] + L-Glutamine [extracellular space] → ADP [cytosol] + L-Glutamine [cytosol] + H+ [cytosol] + Phosphate [cytosol]. L-glutamine transport via ABC system (EC 3.6.3.21), encoded by WP_058888275.1 and WP_058888276.1 and WP_058888813.1.
- ATP [cytosol] + H2O [cytosol] + L-Glutamate [extracellular space] → ADP [cytosol] + L-Glutamate [cytosol] + H+ [cytosol] + Phosphate [cytosol]. L-glutamate transport via ABC system (EC 3.6.3.21), encoded by WP_058887559.1 and WP_083504620.1.
- ATP [cytosol] + H2O [cytosol] + Beta-1,3/1,4-glucan (Barley, n=6, Glc beta1->3,4 Glc) [extracellular space] → ADP [cytosol] + H+ [cytosol] + Phosphate [cytosol] + Beta-1,3/1,4-glucan (Barley, n=6, Glc beta1->3,4 Glc) [cytosol]. Glucan transport via ATP transporter, no gene assigned.
- ATP [cytosol] + H2O [cytosol] + Beta-1,3/1,4-glucan (Barley, n=4, Glc beta1->3,4 Glc) [extracellular space] → ADP [cytosol] + H+ [cytosol] + Phosphate [cytosol] + Beta-1,3/1,4-glucan (Barley, n=4, Glc beta1->3,4 Glc) [cytosol]. Glucan transport via ATP transporter, no gene assigned.
- ATP [cytosol] + H2O [cytosol] + Glycine betaine [extracellular space] → ADP [cytosol] + Glycine betaine [cytosol] + H+ [cytosol] + Phosphate [cytosol]. Glycine betaine transport via ABC system, encoded by WP_058888387.1 and WP_058888388.1 and WP_058888389.1 and WP_058888390.1.
- Glycine betaine [extracellular space] + H+ [extracellular space] ⇌ Glycine betaine [cytosol] + H+ [cytosol]. Glycine betaine transport via proton symport, reversible, encoded by WP_058887403.1.
- Glycerol [extracellular space] → Glycerol [cytosol]. Glycerol transport via uniport (facilitated diffusion), encoded by WP_058888301.1.
- H+ [periplasm] + Hexadecanoate (n-C16:0) [periplasm] → H+ [cytosol] + Hexadecanoate (n-C16:0) [cytosol]. Hexadecanoate transport via proton symport, encoded by WP_083504685.1.
- ATP [cytosol] + H2O [cytosol] + Hexanesulfonate [extracellular space] → ADP [cytosol] + H+ [cytosol] + Phosphate [cytosol] + Hexanesulfonate [cytosol]. Hexanesulfonate transport via ABC system, encoded by WP_058888092.1 and WP_058888093.1 and WP_083504862.1.
- H+ [extracellular space] + L-Histidine [extracellular space] ⇌ H+ [cytosol] + L-Histidine [cytosol]. L histidine reversible transport via proton symport, encoded by WP_058889629.1.
- ATP [cytosol] + H2O [cytosol] + Isethionate [extracellular space] → ADP [cytosol] + H+ [cytosol] + Phosphate [cytosol] + Isethionate [cytosol]. Isethionate transport via ABC system, encoded by WP_058888092.1 and WP_058888093.1 and WP_083504862.1.
- Potassium [extracellular space] → Potassium [cytosol]. Potassium transport via uniport (facilitated diffusion), encoded by WP_083504676.1.
- ATP [cytosol] + H2O [cytosol] + Laminaribiose [extracellular space] → ADP [cytosol] + H+ [cytosol] + Phosphate [cytosol] + Laminaribiose [cytosol]. Laminoribiose transport via ABC-transporter, no gene assigned.
- L-Lysine [cytosol] + H+ [extracellular space] → H+ [cytosol] + L-Lysine [extracellular space]. L lysine transport out via proton antiport reversible, encoded by WP_083504895.1.
- ATP [cytosol] + H2O [cytosol] + Maltose [extracellular space] → ADP [cytosol] + H+ [cytosol] + Maltose [cytosol] + Phosphate [cytosol]. Maltose transport via ABC system (EC 3.6.3.19), encoded by (WP_058887979.1 and WP_058888142.1 and WP_083504689.1) or (WP_058888987.1 and WP_058888988.1 and WP_058888989.1).
- ATP [cytosol] + H2O [cytosol] + Maltoheptaose [extracellular space] → ADP [cytosol] + H+ [cytosol] + Maltoheptaose [cytosol] + Phosphate [cytosol]. MALTHPabc, encoded by WP_058888987.1 and WP_058888988.1 and WP_058888989.1.
- ATP [cytosol] + H2O [cytosol] + L-Methionine [extracellular space] → ADP [cytosol] + H+ [cytosol] + L-Methionine [cytosol] + Phosphate [cytosol]. L-methionine transport via ABC system, encoded by (WP_058888812.1 and WP_058889597.1 and WP_058889598.1) or (WP_058889598.1 and WP_058889599.1 and WP_083504690.1).
- Magnesium [extracellular space] → Magnesium [cytosol]. Magnesium transport in/out via permease (no H+), encoded by WP_058887789.1.
- Phosphoenolpyruvate [cytosol] + D-Mannitol [extracellular space] → D-Mannitol 1-phosphate [cytosol] + Pyruvate [cytosol]. Mannitol transport via PEP:Pyr PTS, encoded by WP_058887490.1 and WP_058887491.1 and WP_058887492.1.
- ATP [cytosol] + H2O [cytosol] + Methanesulfonate [extracellular space] → ADP [cytosol] + H+ [cytosol] + Methanesulfonate [cytosol] + Phosphate [cytosol]. Methanesulfonate transport via ABC system, encoded by WP_058888092.1 and WP_058888093.1 and WP_083504862.1.
- H+ [periplasm] + Octadecanoate (n-C18:0) [periplasm] → H+ [cytosol] + Octadecanoate (n-C18:0) [cytosol]. Octadecanoate transport via proton symport, no gene assigned.
- H+ [periplasm] + Octadecenoate (n-C18:1) [periplasm] → H+ [cytosol] + Octadecenoate (n-C18:1) [cytosol]. Octadecenoate transport via proton symport, no gene assigned.
- ATP [cytosol] + H2O [cytosol] + Phosphate [extracellular space] → ADP [cytosol] + H+ [cytosol] + 2 Phosphate [cytosol]. Phosphate transport via ABC system (EC 3.6.3.27), encoded by WP_058888022.1.
- 3 Sodium [extracellular space] + Phosphate [extracellular space] → 3 Sodium [cytosol] + Phosphate [cytosol]. Phosphate transport in/out via three Na+ symporter, encoded by WP_058887574.1.
- ATP [cytosol] + H2O [cytosol] + L-Proline [extracellular space] → ADP [cytosol] + H+ [cytosol] + Phosphate [cytosol] + L-Proline [cytosol]. L-proline transport via ABC system, encoded by WP_058888387.1 and WP_058888388.1 and WP_058888389.1 and WP_058888390.1.
- ATP [cytosol] + H2O [cytosol] + D-Ribose [extracellular space] → ADP [cytosol] + H+ [cytosol] + Phosphate [cytosol] + D-Ribose [cytosol]. D-ribose transport via ABC system (EC 3.6.3.17), encoded by WP_058888987.1 and WP_058888988.1 and WP_058888989.1.
- H+ [extracellular space] + Shikimate [extracellular space] ⇌ H+ [cytosol] + Shikimate [cytosol]. SKMt2, encoded by WP_058887495.1.
- H+ [extracellular space] + Sulfate [extracellular space] → H+ [cytosol] + Sulfate [cytosol]. Sulfate transport in via proton symport, encoded by WP_058887304.1.
- ATP [cytosol] + H2O [cytosol] + Spermidine [extracellular space] → ADP [cytosol] + H+ [cytosol] + Phosphate [cytosol] + Spermidine [cytosol]. Spermidine transport via ABC system (EC 3.6.3.31), no gene assigned.
- H+ [cytosol] + Succinate [cytosol] → H+ [extracellular space] + Succinate [extracellular space]. Succinate efflux via proton symport, no gene assigned.
- ATP [cytosol] + H2O [cytosol] + Sulfoacetate [extracellular space] → ADP [cytosol] + H+ [cytosol] + Phosphate [cytosol] + Sulfoacetate [cytosol]. Sulfoacetate transport via ABC system, encoded by WP_058888092.1 and WP_058888093.1 and WP_083504862.1.
- ATP [cytosol] + H2O [cytosol] + Taurine [extracellular space] → ADP [cytosol] + H+ [cytosol] + Phosphate [cytosol] + Taurine [cytosol]. Taurine transport via ABC system (EC 3.6.3.36), encoded by WP_058888092.1 and WP_058888093.1 and WP_083504862.1.
- H+ [extracellular space] + L-Threonine [extracellular space] ⇌ H+ [cytosol] + L-Threonine [cytosol]. L threonine reversible transport via proton symport, encoded by WP_058887657.1.
- ATP [cytosol] + H2O [cytosol] + Trehalose [extracellular space] → ADP [cytosol] + H+ [cytosol] + Phosphate [cytosol] + Trehalose [cytosol]. Trehalose  transport via ABC system, encoded by WP_058888987.1 and WP_058888988.1 and WP_058888989.1.
- H+ [periplasm] + Tetradecanoate (n-C14:0) [periplasm] → H+ [cytosol] + Tetradecanoate (n-C14:0) [cytosol]. Tetradecanoate transport via proton symport, no gene assigned.
- H+ [extracellular space] + Uracil [extracellular space] → H+ [cytosol] + Uracil [cytosol]. Uracil transport in via proton symport, encoded by WP_083504660.1 or WP_083504976.1.
- H+ [extracellular space] + Urate [extracellular space] ⇌ H+ [cytosol] + Urate [cytosol]. Urate permease, no gene assigned.
- H+ [extracellular space] + Xanthine [extracellular space] → H+ [cytosol] + Xanthine [cytosol]. Xanthine transport in via proton symport, encoded by WP_058888347.1.
- ATP [cytosol] + H2O [cytosol] + Xylotriose [extracellular space] → ADP [cytosol] + H+ [cytosol] + Phosphate [cytosol] + Xylotriose [cytosol]. Xylotriose ABC transport, no gene assigned.
- ATP [cytosol] + H2O [cytosol] + D-Xylose [extracellular space] → ADP [cytosol] + H+ [cytosol] + Phosphate [cytosol] + D-Xylose [cytosol]. D-xylose transport via ABC system, encoded by (WP_058887861.1 and WP_058887862.1 and WP_058887863.1) or (WP_058888987.1 and WP_058888988.1 and WP_058888989.1).
- ATP [cytosol] + H2O [cytosol] + Xylan (4 backbone units, 1 glcur side chain) [extracellular space] → ADP [cytosol] + H+ [cytosol] + Phosphate [cytosol] + Xylan (4 backbone units, 1 glcur side chain) [cytosol]. Oligo-xylan ABC transport, no gene assigned.
- ATP [cytosol] + H2O [cytosol] + Xylobiose [extracellular space] → ADP [cytosol] + H+ [cytosol] + Phosphate [cytosol] + Xylobiose [cytosol]. Xylobiose ABC transport, no gene assigned.
- H+ [extracellular space] + D-Xylose [extracellular space] → H+ [cytosol] + D-Xylose [cytosol]. D-xylose transport in via proton symport, encoded by WP_058887847.1.
- Citrate [extracellular space] + H+ [extracellular space] + Zinc [extracellular space] → Citrate [cytosol] + H+ [cytosol] + Zinc [cytosol]. Citrate transport in via Zn complex, no gene assigned.
- Zinc [cytosol] + H+ [extracellular space] + Potassium [extracellular space] → H+ [cytosol] + Potassium [cytosol] + Zinc [extracellular space]. Zinc transport out via antiport, encoded by WP_058888472.1.
- ATP [cytosol] + H2O [cytosol] + Cu2+ [extracellular space] → ADP [cytosol] + Cu2+ [cytosol] + H+ [cytosol] + Phosphate [cytosol]. Copper transport via ABC system (EC 3.6.3.4), encoded by WP_083504856.1.
- ATP [cytosol] + Cu2+ [cytosol] + H2O [cytosol] → ADP [cytosol] + H+ [cytosol] + Phosphate [cytosol] + Cu2+ [extracellular space]. Copper export via ATPase (EC 3.6.3.4), encoded by WP_058887748.1 or WP_058889560.1 or WP_058889561.1 or WP_083504856.1.

Genes: WP_083505023.1, WP_058888092.1, WP_058888093.1, WP_083504862.1, WP_083504692.1, WP_058889561.1, WP_083505041.1, WP_058888472.1, WP_058888387.1, WP_058888388.1, WP_058888389.1, WP_058888390.1, WP_058887789.1, WP_083504856.1, WP_058887748.1, WP_058889560.1, WP_058887717.1, WP_083504587.1, WP_058887409.1, WP_058887491.1, WP_058887492.1, WP_058887510.1, WP_058889059.1, WP_058888987.1, WP_058888988.1, WP_058888989.1, WP_058889157.1, WP_058888275.1, WP_058888276.1, WP_058888813.1, WP_058887559.1, WP_083504620.1, WP_058887403.1, WP_058888301.1, WP_083504685.1, WP_058889629.1, WP_083504676.1, WP_083504895.1, WP_058887979.1, WP_058888142.1, WP_083504689.1, WP_058888812.1, WP_058889597.1, WP_058889598.1, WP_058889599.1, WP_083504690.1, WP_058887490.1, WP_058888022.1, WP_058887574.1, WP_058887495.1, WP_058887304.1, WP_058887657.1, WP_083504660.1, WP_083504976.1, WP_058888347.1, WP_058887861.1, WP_058887862.1, WP_058887863.1, WP_058887847.1